A KEGG organism pathway
Organism: Nannochloropsis gaditana (Eukaryotes > Protists > Stramenopiles > Eustigmatophytes)
Genes are placed on KEGG's reference pathway by orthology. The organism may not use every step.

## Reactions
  Selenate => Adenylyl selenate. ATP + Selenate <=> Diphosphate + Adenylyl selenate (R04929, EC 2.7.7.4). Catalysed by sulfate adenylyltransferase: MET3 (NGA_0133300).
  Se-Methyl-L-selenocysteine => Methaneselenol. Se-Methyl-L-selenocysteine + H2O <=> Pyruvate + Ammonia + Methaneselenol (R09366, EC 4.4.1.13). Catalysed by kynurenine---oxoglutarate transaminase / cysteine-S-conjugate beta-lyase / glutamine---phenylpyruvate transaminase: CCBL (NGA_0728200).
  Se-Methyl-L-selenocysteine => Methylselenopyruvate. Se-Methyl-L-selenocysteine + 4-Methylthio-2-oxobutanoic acid <=> Methylselenopyruvate + L-Methionine (R09373, EC 2.6.1.-). Catalysed by kynurenine---oxoglutarate transaminase / cysteine-S-conjugate beta-lyase / glutamine---phenylpyruvate transaminase: CCBL.
  L-Selenocysteine => L-Selenocystathionine. O-Phosphorylhomoserine + L-Selenocysteine <=> L-Selenocystathionine + Orthophosphate (R04944, EC 2.5.1.48). Catalysed by cystathionine gamma-synthase: METB (NGA_0577320).
  L-Selenocystathionine => Selenohomocysteine. L-Selenocystathionine + H2O <=> Selenohomocysteine + Ammonia + Pyruvate (R04941, EC 4.4.1.13). Catalysed by kynurenine---oxoglutarate transaminase / cysteine-S-conjugate beta-lyase / glutamine---phenylpyruvate transaminase: CCBL.
  L-Selenomethionine => Selenomethionyl-tRNA(Met). ATP + L-Selenomethionine + tRNA(Met) <=> AMP + Diphosphate + Selenomethionyl-tRNA(Met) (R04773, EC 6.1.1.10). Catalysed by methionyl-tRNA synthetase: MARS (NGA_0130810), MARS (NGA_0130820).
  L-Selenocysteine => L-Selenocystathionine. O-Succinyl-L-homoserine + L-Selenocysteine <=> L-Selenocystathionine + Succinate (R04946, EC 2.5.1.48). Catalysed by cystathionine gamma-synthase: METB.
  Selenite => Hydrogen selenide. Hydrogen selenide + 3 NADP+ + 3 H2O <=> Selenite + 3 NADPH + 5 H+ (R03596, EC 1.8.1.9). Catalysed by thioredoxin reductase (NADPH): TRXB (NGA_0126400).
  Methylselenic acid => Methaneselenol. 2 NADPH + 2 H+ + Methylselenic acid <=> 2 NADP+ + 2 H2O + Methaneselenol (R09372, EC 1.8.1.9). Catalysed by thioredoxin reductase (NADPH): TRXB.

The pathway described above: Selenocompound metabolism - Nannochloropsis gaditana
KEGG pathway ngd00450
Class: Metabolism > Metabolism of other amino acids
